Organism: Setaria italica
Source: MapMan bin assignment (PLAZA 5.0)

Genes assigned to this bin (2):
- Seita.4G038300
- Seita.5G205900

MapMan bin: Nucleotide metabolism > pyrimidines > de novo biosynthesis > carbamoyl phosphate synthetase heterodimer > large subunit
Identifier: 6.2.1.1.1
Parent bin: Nucleotide metabolism > pyrimidines > de novo biosynthesis > carbamoyl phosphate synthetase heterodimer
